One subsystem of Gut microbiome atlas model msp_1255, a genome-scale metabolic model of unclassified Faecalibacterium (metagenomic species pangenome msp_1255): 11 reactions.
The model file names no subsystems; reactions are grouped by the subsystem or pathway that their identifiers have in BiGG, VMH, KEGG or MetaCyc, so a group may be only a fragment of its pathway.

reaction | equation | compartment | EC | gene rule | PMID
D-Glucosamine 1-phosphate 1,6-phosphomutase | D-Glucosamine1-phosphate <=> D-Glucosamine phosphate | cytosol | 5.4.2.10, 5.4.2.2 | - | -
D-Glucosamine-6-phosphate ketol-isomerase(deaminating) | H2O + D-Glucosamine phosphate <=> NH3 + D-fructose-6-phosphate | cytosol | 3.5.99.6 | - | -
CDPglucose 4,6-hydro-lyase | CDP-glucose => H2O + CDP-4-dehydro-6-deoxy-D-glucose | cytosol | 4.2.1.45 | - | -
Acetyl-CoA:D-glucosamine-1-phosphate N-acetyltransferase | Acetyl-CoA + D-Glucosamine1-phosphate => CoA + H+ + N-Acetyl-D-glucosamine1-phosphate | cytosol | 2.3.1.157, 2.3.1.4 | - | -
UTP:N-acetyl-alpha-D-glucosamine-1-phosphate uridylyltransferase | UTP + N-Acetyl-D-glucosamine1-phosphate <=> PPi + UDP-N-acetylglucosamine | cytosol | 2.7.7.23 | - | -
Phosphoenolpyruvate:UDP-N-acetyl-D-glucosamine | UDP-N-acetylglucosamine + Phosphoenolpyruvate <=> Phosphate + H+ + UDP-N-acetylglucosamine enolpyruvate | cytosol | 2.5.1.7 | - | -
UDP-N-acetylmuramate:NADP+ oxidoreductase | NADH + H+ + UDP-N-acetylglucosamine enolpyruvate => NAD + UDP-MurNAc | cytosol | 1.1.1.158 | - | -
UDP-N-acetylmuramate:NADP+ oxidoreductase | NADPH + H+ + UDP-N-acetylglucosamine enolpyruvate => NADP + UDP-MurNAc | cytosol | 1.1.1.158 | - | -
N-acetylmuramate 6-phosphate hydrolase | H2O + MurNAc 6-phosphate => D-Lactate + N-Acetyl-D-glucosamine 6-phosphate | cytosol | 4.2.1.126 | - | -
N-Acetyl-D-glucosamine-6-phosphate amidohydrolase | H2O + N-Acetyl-D-glucosamine 6-phosphate => Acetate + D-Glucosamine phosphate | cytosol | 3.5.1.25 | - | -
N-Acetyl-D-glucosamine 6-phosphate 2-epimerase | N-Acetyl-D-glucosamine 6-phosphate <=> N-Acetylmannosamine 6-phosphate | cytosol | 5.1.3.9 | - | -

Subsystem: Amino sugar and nucleotide sugar metabolism